Heme A biosynthesis in Bartonella koehlerae C-29

Class: Porphyrin-containing compound metabolism. Proteins placed by automatic annotation (unreviewed entries).

Sub-pathway: heme A from heme O
Step 1 of 1: heme a synthase (EC 1.17.99.9). Genes: ctaA (O9A_00899, A0A067W5M1)
  Fe(II)-heme o + 2 A + H2O = Fe(II)-heme a + 2 AH2 [RHEA:63388]
